Organism: Absidia repens. Proteins placed by automatic annotation (unreviewed entries).

Member: 2-methoxy-6-polyprenyl-1,4-benzoquinol methylase (EC 2.1.1.201). Genes: COQ5 (BCR42DRAFT_421966, A0A1X2I722)
  a 2-methoxy-6-(all-trans-polyprenyl)benzene-1,4-diol + S-adenosyl-L-methionine = a 5-methoxy-2-methyl-3-(all-trans-polyprenyl)benzene-1,4-diol + S-adenosyl-L-homocysteine + H(+) [RHEA:28286]
Member: 3-demethylubiquinol 3-O-methyltransferase (EC 2.1.1.64); polyprenyldihydroxybenzoate methyltransferase (EC 2.1.1.114). Genes: COQ3 (BCR42DRAFT_445421, A0A1X2J1D8)
  a 3-demethylubiquinol + S-adenosyl-L-methionine = a ubiquinol + S-adenosyl-L-homocysteine + H(+) [RHEA:44380]
  a 3-demethylubiquinone + S-adenosyl-L-methionine = a ubiquinone + S-adenosyl-L-homocysteine [RHEA:81215]
  a 3,4-dihydroxy-5-(all-trans-polyprenyl)benzoate + S-adenosyl-L-methionine = a 4-hydroxy-3-methoxy-5-(all-trans-polyprenyl)benzoate + S-adenosyl-L-homocysteine + H(+) [RHEA:44452]
Member: 4-hydroxybenzoate polyprenyltransferase (EC 2.5.1.39). Genes: BCR42DRAFT_332136 (A0A1X2I9F5)
  an all-trans-polyprenyl diphosphate + 4-hydroxybenzoate = a 4-hydroxy-3-(all-trans-polyprenyl)benzoate + diphosphate [RHEA:44504]
Member: 3-demethoxyubiquinol 3-hydroxylase (EC 1.14.99.60). Genes: COQ7 (BCR42DRAFT_452247, A0A1X2ID97)
  a 5-methoxy-2-methyl-3-(all-trans-polyprenyl)benzene-1,4-diol + AH2 + O2 = a 3-demethylubiquinol + A + H2O [RHEA:50908]
Member: 4-hydroxy-3-methoxy-5-polyprenylbenzoate decarboxylase (EC 4.1.1.130). Genes: COQ4 (BCR42DRAFT_403774, A0A1X2IX12)
  a 4-hydroxy-3-methoxy-5-(all-trans-polyprenyl)benzoate + H(+) = a 2-methoxy-6-(all-trans-polyprenyl)phenol + CO2 [RHEA:81179]
Member: 4-hydroxy-3-polyprenylbenzoate 5-hydroxylase (EC 1.14.15.45); 2-methoxy-6-polyprenylphenol 4-hydroxylase (EC 1.14.15.46). Genes: COQ6 (BCR42DRAFT_358103, A0A1X2I5T9)
  a 4-hydroxy-3-(all-trans-polyprenyl)benzoate + 2 reduced [2Fe-2S]-[ferredoxin] + O2 + 2 H(+) = a 3,4-dihydroxy-5-(all-trans-polyprenyl)benzoate + 2 oxidized [2Fe-2S]-[ferredoxin] + H2O [RHEA:81195]
  a 2-methoxy-6-(all-trans-polyprenyl)phenol + 2 reduced [2Fe-2S]-[ferredoxin] + O2 + 2 H(+) = a 2-methoxy-6-(all-trans-polyprenyl)benzene-1,4-diol + 2 oxidized [2Fe-2S]-[ferredoxin] + H2O [RHEA:81183]
Other members. Genes: BCR42DRAFT_362019 (A0A1X2HXZ3)

Pathway: ubiquinone biosynthesis (cofactor biosynthesis) in Absidia repens.
